Organism: Limosilactobacillus gastricus DSM 16045. Proteins placed by automatic annotation (unreviewed entries).

Sub-pathway: CDP-diacylglycerol from sn-glycerol 3-phosphate
Step 3 of 3: phosphatidate cytidylyltransferase (EC 2.7.7.41). Genes: FC60_GL000194 (A0A0R1VHH8)
  a 1,2-diacyl-sn-glycero-3-phosphate + CTP + H(+) = a CDP-1,2-diacyl-sn-glycerol + diphosphate [RHEA:16229]

Pathway: CDP-diacylglycerol biosynthesis (phospholipid metabolism) in Limosilactobacillus gastricus DSM 16045.
